Cofactor and Prosthetic Group Biosynthesis in Enterobacter kobei
Subsystem of EMBL GEMs Enterobacter kobei, a genome-scale metabolic model of Enterobacter kobei. It holds 182 reactions and 189 genes.
The model file names no subsystems; reactions are grouped by the subsystem or pathway that their identifiers have in BiGG, VMH, KEGG or MetaCyc, so a group may be only a fragment of its pathway.

1. 4-amino-4-deoxychorismate synthase, EC 2.6.1.85
   Chorismate + L-Glutamine => 4-amino-4-deoxychorismate + L-Glutamate  (cytosol)
   Genes: WP_088218739.1 and WP_088220941.1

2. 4-aminobenzoate synthase, EC 4.1.3.38
   4-amino-4-deoxychorismate => 4-Aminobenzoate + H+ + Pyruvate  (cytosol)
   Genes: WP_088219640.1 or WP_088219641.1

3. Dihydropteroate synthase, EC 2.5.1.15
   4-Aminobenzoate + 6-hydroxymethyl-dihydropterin pyrophosphate => Dihydropteroate + Diphosphate  (cytosol)
   Genes: WP_088221688.1

4. Dihydrofolate synthase, EC 6.3.2.17
   ATP + Dihydropteroate + L-Glutamate => ADP + 7,8-Dihydrofolate + H+ + Phosphate  (cytosol)
   Genes: WP_088219303.1

5. Dihydrofolate reductase, EC 1.5.1.3
   7,8-Dihydrofolate + H+ + NADPH <=> NADP+ + 5,6,7,8-Tetrahydrofolate  (cytosol)
   Genes: WP_072570504.1 or WP_088221954.1

6. 1-deoxy-D-xylulose 5-phosphate synthase, EC 2.2.1.7
   Glyceraldehyde 3-phosphate + H+ + Pyruvate => CO2 + 1-deoxy-D-xylulose 5-phosphate  (cytosol)
   Genes: WP_088220248.1

7. 1-deoxy-D-xylulose reductoisomerase, EC 1.1.1.267
   1-deoxy-D-xylulose 5-phosphate + H+ + NADPH => 2-C-methyl-D-erythritol 4-phosphate + NADP+  (cytosol)
   Genes: WP_088220875.1

8. 2-C-methyl-D-erythritol 4-phosphate cytidylyltransferase, EC 2.7.7.60
   2-C-methyl-D-erythritol 4-phosphate + CTP + H+ => 4-(cytidine 5'-diphospho)-2-C-methyl-D-erythritol + Diphosphate  (cytosol)
   Genes: WP_088221470.1

9. 4-(cytidine 5'-diphospho)-2-C-methyl-D-erythritol kinase, EC 2.7.1.148
   4-(cytidine 5'-diphospho)-2-C-methyl-D-erythritol + ATP => 2-phospho-4-(cytidine 5'-diphospho)-2-C-methyl-D-erythritol + ADP + H+  (cytosol)
   Genes: WP_088218683.1

10. 2-C-methyl-D-erythritol 2,4-cyclodiphosphate synthase, EC 4.6.1.12
   2-phospho-4-(cytidine 5'-diphospho)-2-C-methyl-D-erythritol => 2-C-methyl-D-erythritol 2,4-cyclodiphosphate + CMP  (cytosol)
   Genes: WP_072569979.1

11. 2C-methyl-D-erythritol 2,4 cyclodiphosphate dehydratase
   2-C-methyl-D-erythritol 2,4-cyclodiphosphate + NADH => 1-hydroxy-2-methyl-2-(E)-butenyl 4-diphosphate + H2O + NAD+  (cytosol)
   Genes: WP_088219403.1 or WP_088220299.1

12. 1-hydroxy-2-methyl-2-(E)-butenyl 4-diphosphate reductase (dmpp), EC 1.17.1.2
   H+ + 1-hydroxy-2-methyl-2-(E)-butenyl 4-diphosphate + NADH => Dimethylallyl diphosphate + H2O + NAD+  (cytosol)
   Genes: WP_088219762.1 or WP_088220740.1

13. Dimethylallyltranstransferase, EC 2.5.1.1
   Dimethylallyl diphosphate + Isopentenyl diphosphate => Geranyl diphosphate + Diphosphate  (cytosol)
   Genes: WP_088220247.1 or WP_088220636.1

14. Geranyltranstransferase, EC 2.5.1.10
   Geranyl diphosphate + Isopentenyl diphosphate => Farnesyl diphosphate + Diphosphate  (cytosol)
   Genes: WP_088220247.1 or WP_088220641.1

15. Heme O synthase, EC 2.5.1.-
   Farnesyl diphosphate + H2O + Protoheme => Heme O + Diphosphate  (cytosol)
   Genes: WP_088220237.1

16. Octaprenyl pyrophosphate synthase, EC 2.5.1.90
   Farnesyl diphosphate + 5 Isopentenyl diphosphate => All-trans-Octaprenyl diphosphate + 5 Diphosphate  (cytosol)
   Genes: WP_088221680.1

17. 1,4-dihydroxy-2-naphthoate octaprenyltransferase
   1,4-Dihydroxy-2-naphthoate + All-trans-Octaprenyl diphosphate => 2-Demethylmenaquinone 8 + CO2 + H+ + Diphosphate  (cytosol)
   Genes: WP_088222134.1

18. S-adenosylmethione:2-demethylmenaquinone methyltransferase
   2-Demethylmenaquinone 8 + S-Adenosyl-L-methionine => S-Adenosyl-L-homocysteine + H+ + Menaquinone 8  (cytosol)
   Genes: WP_072571331.1 or WP_088218876.1 or WP_088222327.1

19. L-aspartate oxidase
   L-Aspartate + Menaquinone 8 => H+ + Iminoaspartate + Menaquinol 8  (cytosol)
   Genes: WP_088219457.1

20. Quinolinate synthase, EC 2.5.1.72
   Dihydroxyacetone phosphate + Iminoaspartate => 2 H2O + Phosphate + Quinolinate  (cytosol)
   Genes: WP_088219934.1

21. Nicotinate-nucleotide diphosphorylase (carboxylating), EC 2.4.2.19
   2 H+ + 5-Phospho-alpha-D-ribose 1-diphosphate + Quinolinate => CO2 + Nicotinate D-ribonucleotide + Diphosphate  (cytosol)
   Genes: WP_088220823.1

22. 1,4-dihydroxy-2-naphthoate octaprenyltransferase, EC 2.5.1.74
   1,4-Dihydroxy-2-naphthoate + H+ + All-trans-Octaprenyl diphosphate => 2-Demethylmenaquinol 8 + CO2 + Diphosphate  (cytosol)
   Genes: WP_088222134.1

23. S-adenosylmethione:2-demthylmenaquinole methyltransferase (menaquinone 8), EC 2.1.1.163
   2-Demethylmenaquinol 8 + S-Adenosyl-L-methionine => S-Adenosyl-L-homocysteine + H+ + Menaquinol 8  (cytosol)
   Genes: WP_088222327.1

24. Hydroxybenzoate octaprenyltransferase, EC 2.5.1.39
   4-Hydroxybenzoate + All-trans-Octaprenyl diphosphate => 3-Octaprenyl-4-hydroxybenzoate + Diphosphate  (cytosol)
   Genes: WP_088220444.1

25. Octaprenyl-hydroxybenzoate decarboxylase, EC 4.1.1.98
   3-Octaprenyl-4-hydroxybenzoate + H+ => 2-Octaprenylphenol + CO2  (cytosol)
   Genes: WP_088219299.1 or WP_088222321.1 or (WP_088219299.1 and WP_088222321.1)

26. 2-Octaprenylphenol hydroxylase
   2-Octaprenylphenol + 0.5 O2 => 2-Octaprenyl-6-hydroxyphenol  (cytosol)
   Genes: WP_088222325.1

27. Undecaprenyl diphosphate synthase, EC 2.5.1, 2.5.1.31, 2.5.1.
   Farnesyl diphosphate + 8 Isopentenyl diphosphate => 8 Diphosphate + Undecaprenyl diphosphate  (cytosol)
   Genes: WP_088220876.1

28. Isopentenyl-diphosphate D-isomerase, EC 5.3.3.2
   Isopentenyl diphosphate <=> Dimethylallyl diphosphate  (cytosol)
   Genes: WP_088219289.1 or WP_088220637.1 or WP_088221368.1

29. 1-hydroxy-2-methyl-2-(E)-butenyl 4-diphosphate reductase (ipdp), EC 1.17.1.2
   H+ + 1-hydroxy-2-methyl-2-(E)-butenyl 4-diphosphate + NADH => H2O + Isopentenyl diphosphate + NAD+  (cytosol)
   Genes: WP_088219762.1 or WP_088220740.1

30. 2C-methyl-D-erythritol 2,4 cyclodiphosphate dehydratase
   2-C-methyl-D-erythritol 2,4-cyclodiphosphate + 2 Flavodoxin reduced + H+ => 2 Flavodoxin semi oxidized + 1-hydroxy-2-methyl-2-(E)-butenyl 4-diphosphate + H2O  (cytosol)
   Genes: (WP_088219403.1 and WP_088219971.1) or (WP_088219403.1 and WP_088221363.1)

31. Pyridoxine 5'-phosphate synthase
   1-deoxy-D-xylulose 5-phosphate + NAD+ + O-Phospho-4-hydroxy-L-threonine => CO2 + H+ + 2 H2O + NADH + Pyridoxine 5'-phosphate + Phosphate  (cytosol)
   Genes: WP_088219449.1 and WP_088220752.1

32. Pyridoxine 5'-phosphate oxidase, EC 1.4.3.5
   O2 + Pyridoxine 5'-phosphate => Hydrogen peroxide + Pyridoxal 5'-phosphate  (cytosol)
   Genes: WP_088220531.1 or WP_088221978.1

33. D-alanine transaminase
   D-Alanine + Pyridoxal 5'-phosphate => Pyridoxamine 5'-phosphate + Pyruvate  (cytosol)
   Genes: WP_088219435.1 or WP_088219796.1 or (WP_088219435.1 and WP_088219796.1)

34. Hypothetical enyme, EC 3.1.3.74
   H2O + Pyridoxamine 5'-phosphate => Phosphate + Pyridoxamine  (cytosol)
   Genes: WP_088220023.1

35. Pyridoxamine kinase, EC 2.7.1.35
   ATP + Pyridoxamine => ADP + H+ + Pyridoxamine 5'-phosphate  (cytosol)
   Genes: WP_088220112.1

36. Pyridoxamine 5'-phosphate oxidase, EC 1.4.3.5
   H2O + O2 + Pyridoxamine 5'-phosphate => Hydrogen peroxide + Ammonium + Pyridoxal 5'-phosphate  (cytosol)
   Genes: WP_088220531.1 or WP_088221978.1

37. Alanine transaminase
   L-Alanine + Pyridoxal 5'-phosphate => Pyridoxamine 5'-phosphate + Pyruvate  (cytosol)
   Genes: WP_088219435.1 or WP_088219796.1 or (WP_088219435.1 and WP_088219796.1)

38. Pyridoxal 5-phosphate phosphatase, EC 3.1.3.74
   H2O + Pyridoxal 5'-phosphate => Phosphate + Pyridoxal  (cytosol)
   Genes: WP_088219919.1 or WP_088220023.1 or WP_088220222.1 or WP_088221108.1

39. Pyridoxal kinase, EC 2.7.1.35
   ATP + Pyridoxal => ADP + H+ + Pyridoxal 5'-phosphate  (cytosol)
   Genes: WP_088220112.1

40. Pyridoxine 5-phosphate phosphatase, EC 3.1.3.74
   H2O + Pyridoxine 5'-phosphate => Phosphate + Pyridoxine  (cytosol)
   Genes: WP_088219919.1 or WP_088220023.1

41. Pyridoxine kinase, EC 2.7.1.35
   ATP + Pyridoxine => ADP + H+ + Pyridoxine 5'-phosphate  (cytosol)
   Genes: WP_088220112.1

42. Thiazole phosphate synthesis
   ATP + L-Cysteine + 1-deoxy-D-xylulose 5-phosphate + L-Tyrosine => 4-Methyl-5-(2-phosphoethyl)-thiazole + L-Alanine + AMP + CO2 + H+ + H2O + Diphosphate + 4-Hydroxy-benzyl alcohol  (cytosol)
   Genes: WP_088220251.1 or WP_088222100.1 or (WP_088219422.1 and WP_088220413.1 and WP_088222448.1 and WP_088222449.1 and WP_088222450.1 and WP_088222451.1) or (WP_088220117.1 and WP_088221544.1 and WP_088221547.1 and WP_088221548.1 and WP_088221551.1 and WP_088221737.1)

43. Thiamine-phosphate diphosphorylase, EC 2.5.1.3
   2-Methyl-4-amino-5-hydroxymethylpyrimidine diphosphate + 4-Methyl-5-(2-phosphoethyl)-thiazole + H+ => Diphosphate + Thiamin monophosphate  (cytosol)
   Genes: WP_088222447.1

44. Thiamine-phosphate kinase, EC 2.7.4.16
   ATP + Thiamin monophosphate => ADP + Thiamine diphosphate  (cytosol)
   Genes: WP_088220251.1 or WP_088220413.1

45. 2-oxoglutarate decarboxylase, EC 4.1.1.71
   2-Oxoglutarate + H+ + Thiamine diphosphate => CO2 + Succinate semialdehyde-thiamin diphosphate anion  (cytosol)
   Genes: WP_088219254.1

46. 2-succinyl-6-hydroxy-2,4-cyclohexadiene 1-carboxylate synthase
   Isochorismate + Succinate semialdehyde-thiamin diphosphate anion => 2-Succinyl-6-hydroxy-2,4-cyclohexadiene-1-carboxylate + Pyruvate + Thiamine diphosphate  (cytosol)
   Genes: WP_088219254.1

47. O-succinylbenzoate-CoA synthase, EC 4.2.1.113
   2-Succinyl-6-hydroxy-2,4-cyclohexadiene-1-carboxylate => H2O + O-Succinylbenzoate  (cytosol)
   Genes: WP_088219251.1

48. O-succinylbenzoate-CoA ligase, EC 6.2.1.26
   ATP + CoA + O-Succinylbenzoate => AMP + Diphosphate + O-Succinylbenzoyl-CoA  (cytosol)
   Genes: WP_088219250.1

49. 1,4-dihydroxy-2-napthoyl-CoA synthase
   H+ + O-Succinylbenzoyl-CoA => 1,4-dihydroxy-2-napthoyl-CoA + H2O  (cytosol)
   Genes: WP_088219252.1

50. 1,4-dihydroxy-2-napthoyl-CoA thioesterase
   1,4-dihydroxy-2-napthoyl-CoA + H2O => CoA + 1,4-Dihydroxy-2-naphthoate + H+  (cytosol)
   Genes: WP_088219939.1

51. Naphthoate synthase, EC 4.1.3.36
   O-Succinylbenzoyl-CoA => CoA + 1,4-Dihydroxy-2-naphthoate  (cytosol)
   Genes: WP_088219252.1 or WP_088221850.1

52. Thiamin pyrophosphatase, EC 3.6.1.15
   H2O + Thiamine diphosphate => H+ + Phosphate + Thiamin monophosphate  (cytosol)
   Genes: WP_088219607.1

53. Gamma-glutamylcysteine synthetase, EC 6.3.2.2
   ATP + L-Cysteine + L-Glutamate => ADP + Gamma-L-Glutamyl-L-cysteine + H+ + Phosphate  (cytosol)
   Genes: WP_088221532.1

54. Glutathione synthetase, EC 6.3.2.3
   ATP + Gamma-L-Glutamyl-L-cysteine + Glycine => ADP + Reduced glutathione + H+ + Phosphate  (cytosol)
   Genes: WP_088220766.1

55. Formaldehyde glutathione ligase (spontaneous), EC 4.4.1.22
   Formaldehyde + Reduced glutathione <=> Hydroxymethylglutathione  (cytosol)
   Genes: none (spontaneous)

56. Formaldehyde dehydrogenase, EC 1.1.1, 1.1.1.284
   Hydroxymethylglutathione + NAD+ <=> S-Formylglutathione + H+ + NADH  (cytosol)
   Genes: WP_000842086.1 or WP_088218552.1

57. S-Formylglutathione hydralase, EC 3.1.2.12
   S-Formylglutathione + H2O => Formate + Reduced glutathione + H+  (cytosol)
   Genes: WP_008813493.1 or WP_088219193.1

58. Glutathione oxidoreductase, EC 1.8.1.7
   Oxidized glutathione + H+ + NADPH <=> 2 Reduced glutathione + NADP+  (cytosol)
   Genes: WP_088221083.1

59. Glutamyl-tRNA synthetase, EC 6.1.1.24
   ATP + L-Glutamate + TRNA (Glu) => AMP + L-Glutamyl-tRNA(Glu) + Diphosphate  (cytosol)
   Genes: WP_088220099.1 or WP_088220850.1

60. Glutamyl-tRNA reductase, EC 1.2.1.70
   L-Glutamyl-tRNA(Glu) + H+ + NADPH => L-Glutamate 1-semialdehyde + NADP+ + TRNA (Glu)  (cytosol)
   Genes: WP_088218681.1

61. Glutamate-1-semialdehyde aminotransferase, EC 5.4.3.8
   L-Glutamate 1-semialdehyde <=> 5-Amino-4-oxopentanoate  (cytosol)
   Genes: WP_088220862.1

62. Porphobilinogen synthase, EC 4.2.1.24
   2 5-Amino-4-oxopentanoate => H+ + 2 H2O + Porphobilinogen  (cytosol)
   Genes: WP_088220293.1

63. Hydroxymethylbilane synthase, EC 4.3.1.8
   H2O + 4 Porphobilinogen => Hydroxymethylbilane + 4 Ammonium  (cytosol)
   Genes: WP_088221123.1

64. Uroporphyrinogen-III synthase, EC 4.2.1.75
   Hydroxymethylbilane => H2O + Uroporphyrinogen III  (cytosol)
   Genes: WP_088221124.1

65. Uroporphyrinogen methyltransferase, EC 2.1.1.107
   2 S-Adenosyl-L-methionine + Uroporphyrinogen III => 2 S-Adenosyl-L-homocysteine + Dihydrosirohydrochlorin + H+  (cytosol)
   Genes: WP_088220951.1 or WP_088221125.1 or WP_088221464.1

66. Sirohydrochlorin dehydrogenase (NAD), EC 1.3.1.76
   Dihydrosirohydrochlorin + NAD+ => H+ + NADH + Sirohydrochlorin  (cytosol)
   Genes: WP_088220951.1 or WP_088221464.1

67. Sirohydrochlorin ferrochelatase, EC 4.99.1.4
   Fe2+ + Sirohydrochlorin => 3 H+ + Siroheme  (cytosol)
   Genes: WP_088220951.1 or WP_088221464.1

68. Uroporphyrinogen decarboxylase (uroporphyrinogen III), EC 4.1.1.37
   4 H+ + Uroporphyrinogen III => 4 CO2 + Coproporphyrinogen III  (cytosol)
   Genes: WP_088222443.1

69. Coproporphyrinogen oxidase (O2 required), EC 1.3.3.3
   Coproporphyrinogen III + 2 H+ + O2 => 2 CO2 + 2 H2O + Protoporphyrinogen IX  (cytosol)
   Genes: WP_088220122.1

70. Protoporphyrinogen oxidase (aerobic), EC 1.3.3.4
   1.5 O2 + Protoporphyrinogen IX => 3 H2O + Protoporphyrin  (cytosol)
   Genes: WP_088218679.1 or WP_088222314.1

71. Ferrochelatase, EC 4.99.1.1
   Fe2+ + Protoporphyrin => 2 H+ + Protoheme  (cytosol)
   Genes: WP_088220183.1

72. Protoporphyrinogen oxidase (anaerobic), EC 1.3.3.4
   3 Fumarate + Protoporphyrinogen IX => Protoporphyrin + 3 Succinate  (cytosol)
   Genes: WP_088222314.1

73. Oxygen Independent coproporphyrinogen-III oxidase, EC 1.3.99.22
   2 S-Adenosyl-L-methionine + Coproporphyrinogen III => 2 CO2 + 2 5'-Deoxyadenosine + 2 L-Methionine + Protoporphyrinogen IX  (cytosol)
   Genes: WP_088220756.1 or WP_088222212.1

74. 5'-deoxyadenosine nuclosidase
   5'-Deoxyadenosine + H2O => 5'-deoxyribose + Adenine  (cytosol)
   Genes: WP_088220866.1

75. O-Phospho-4-hydroxy-L-threonine:2-oxoglutarate aminotransferase, EC 2.6.1.52
   L-Glutamate + 2-Oxo-3-hydroxy-4-phosphobutanoate <=> 2-Oxoglutarate + O-Phospho-4-hydroxy-L-threonine  (cytosol)
   Genes: WP_088219765.1

76. 2-succinyl-5-enolpyruvyl-6-hydroxy-3-cyclohexene-1-carboxylate synthase, EC 2.2.1.9
   2-Oxoglutarate + H+ + Isochorismate => 2-succinyl-5-enolpyruvyl-6-hydroxy-3-cyclohexene-1-carboxylate + CO2  (cytosol)
   Genes: WP_088219254.1

77. 2-succinyl-6-hydroxy-2,4-cyclohexadiene 1-carboxylate synthase, EC 4.2.99.20
   2-succinyl-5-enolpyruvyl-6-hydroxy-3-cyclohexene-1-carboxylate => 2-Succinyl-6-hydroxy-2,4-cyclohexadiene-1-carboxylate + Pyruvate  (cytosol)
   Genes: WP_088219253.1

78. 4-Hydroxy-L-threonine synthase, EC 4.2.3.1
   H2O + O-Phospho-4-hydroxy-L-threonine => 4-Hydroxy-L-threonine + Phosphate  (cytosol)
   Genes: WP_088220726.1

79. 4-Hydroxy-L-threonine kinase, EC 2.7.1
   4-Hydroxy-L-threonine + ATP => ADP + H+ + O-Phospho-4-hydroxy-L-threonine  (cytosol)
   Genes: WP_088220725.1

80. 4-amino-2-methyl-5-phosphomethylpyrimidine synthetase
   5-amino-1-(5-phospho-D-ribosyl)imidazole + H2O + NAD+ => 4-Amino-2-methyl-5-phosphomethylpyrimidine + 2 Formate + 3 H+ + NADH  (cytosol)
   Genes: WP_088222446.1

81. Phosphomethylpyrimidine kinase, EC 2.7.4.7
   4-Amino-2-methyl-5-phosphomethylpyrimidine + ATP => 2-Methyl-4-amino-5-hydroxymethylpyrimidine diphosphate + ADP  (cytosol)
   Genes: WP_088219150.1

82. 2-Methyl-4-amino-5-hydroxymethylpyrimidine diphosphatase
   2-Methyl-4-amino-5-hydroxymethylpyrimidine diphosphate + H2O => 4-Amino-2-methyl-5-phosphomethylpyrimidine + H+ + Phosphate  (cytosol)
   Genes: WP_088219607.1 or WP_088220222.1

83. Aspartate 1-decarboxylase, EC 4.1.1.15
   L-Aspartate + H+ => Beta-Alanine + CO2  (cytosol)
   Genes: WP_088220846.1

84. Pantothenate synthase, EC 6.3.2.1
   Beta-Alanine + ATP + (R)-Pantoate => AMP + H+ + (R)-Pantothenate + Diphosphate  (cytosol)
   Genes: WP_088220847.1

85. Pantothenate kinase, EC 2.7.1.33
   ATP + (R)-Pantothenate => D-4'-Phosphopantothenate + ADP + H+  (cytosol)
   Genes: WP_088222462.1

86. Phosphopantothenate-cysteine ligase, EC 6.3.2.5
   D-4'-Phosphopantothenate + CTP + L-Cysteine => N-((R)-4-Phosphopantothenoyl)-L-cysteine + CMP + H+ + Diphosphate  (cytosol)
   Genes: WP_088221309.1

87. Phosphopantothenoylcysteine decarboxylase, EC 4.1.1.36
   N-((R)-4-Phosphopantothenoyl)-L-cysteine + H+ => CO2 + Pantetheine 4'-phosphate  (cytosol)
   Genes: WP_088221309.1

88. Pantetheine-phosphate adenylyltransferase, EC 2.7.7.3
   ATP + H+ + Pantetheine 4'-phosphate => Dephospho-CoA + Diphosphate  (cytosol)
   Genes: WP_088221189.1

89. Dephospho-CoA kinase, EC 2.7.1.24
   ATP + Dephospho-CoA => ADP + CoA + H+  (cytosol)
   Genes: WP_088220818.1

90. L-aspartate oxidase
   L-Aspartate + Ubiquinone-8 => H+ + Iminoaspartate + Ubiquinol-8  (cytosol)
   Genes: WP_088219457.1

91. L-aspartate oxidase, EC 1.5.99
   L-Aspartate + Fumarate => H+ + Iminoaspartate + Succinate  (cytosol)
   Genes: WP_088219457.1

92. L-aspartate oxidase, EC 1.4.3.16
   L-Aspartate + O2 => H+ + Hydrogen peroxide + Iminoaspartate  (cytosol)
   Genes: WP_088219457.1

93. Biotin synthase (ala-L producing)
   L-Cysteine + Dethiobiotin => L-Alanine + Biotin + 2 H+  (cytosol)
   Genes: WP_088219915.1

94. Biotin synthase, EC 2.8.1.6
   Dethiobiotin + 2 Sulfur <=> Biotin + Hydrogen sulfide  (cytosol)

95. Biotin synthase, EC 2.8.1.6
   S-Adenosyl-L-methionine + Dethiobiotin + Sulfur => Biotin + 5'-Deoxyadenosine + H+ + L-Methionine  (cytosol)
   Genes: WP_088219915.1

96. Cobinamide adenyltransferase, EC 2.5.1.17
   ATP + Cobinamide + H+ <=> Adenosyl cobinamide + Inorganic triphosphate  (cytosol)
   Genes: WP_088218627.1

97. Cob(I)alamin adenosyltransferase, EC 2.5.1.17
   ATP + Cob(I)alamin + H+ <=> Adenosylcobalamin + Inorganic triphosphate  (cytosol)
   Genes: WP_088218627.1

98. Cobinamide adenyltransferase
   ATP + Cobinamide + H2O => Adenosyl cobinamide + Phosphate + Diphosphate  (cytosol)
   Genes: WP_088218627.1

99. Cob(I)alamin adenosyltransferase, EC 2.5.1.17
   ATP + Cob(I)alamin + H2O => Adenosylcobalamin + Phosphate + Diphosphate  (cytosol)
   Genes: WP_088218627.1

100. Chorismate pyruvate lyase, EC 4.1.3.40
   Chorismate => 4-Hydroxybenzoate + Pyruvate  (cytosol)
   Genes: WP_088220443.1

101. Cyclic pyranopterin monophosphate synthase, EC 4.1.99.18
   GTP + H2O => Cyclic pyranopterin monophosphate + Diphosphate  (cytosol)
   Genes: WP_088219899.1 and WP_088219901.1

102. Molybdopterin synthase
   Cyclic pyranopterin monophosphate + Cu2+ + 2 MoaD Protein with thiocarboxylate => 5 H+ + 2 MoaD Protein with carboxylate + Molybdopterin  (cytosol)
   Genes: WP_088219897.1 and WP_088219898.1

103. Molybdopterin synthase sulfurylase
   ATP + H+ + MoaD Protein with carboxylate => MoaD Protein with bound AMP + Diphosphate  (cytosol)
   Genes: WP_088219832.1

104. MoaD sulfuration (nadh, assumed)
   IscS with bound sulfur + MoaD Protein with bound AMP + NADH => AMP + IscS sulfur acceptor protein + MoaD Protein with thiocarboxylate + NAD+  (cytosol)
   Genes: WP_088219422.1 and WP_088219898.1

105. ISC Cysteine desulfuration
   L-Cysteine + IscS sulfur acceptor protein => L-Alanine + IscS with bound sulfur  (cytosol)
   Genes: WP_088219422.1

106. ISC [2Fe-2S] regeneration
   [2Fe-1S] desulfurated iron-sulfur cluster + IscS with bound sulfur + IscU scaffold protein => 4 H+ + IscS sulfur acceptor protein + IscU with bound [2Fe-2S] cluster  (cytosol)
   Genes: WP_064327000.1 and WP_088219422.1

107. ISC [2Fe-2S] Synthesis II
   FADH2 + 2 Fe2+ + 2 IscS with bound sulfur + IscU with bound [2Fe-2S] cluster => FAD + 6 H+ + 2 IscS sulfur acceptor protein + IscU with two bound [2Fe-2S] clusters  (cytosol)
   Genes: WP_064327000.1 and WP_088219422.1 and WP_088221121.1

108. ISC [4Fe-4S] Reduction
   FADH2 + 2 H+ + IscU with two bound [2Fe-2S] clusters => FAD + IscU with bound [4Fe-4S] cluster  (cytosol)
   Genes: WP_064327000.1

109. ISC [4Fe-4S] Transfer
   4 H+ + IscU with bound [4Fe-4S] cluster => [4Fe-4S] iron-sulfur cluster + IscU scaffold protein  (cytosol)
   Genes: WP_064327000.1 and WP_072569349.1

110. Iron-sulfur cluster damage (peroxide, spontaneous)
   2 [4Fe-4S] iron-sulfur cluster + 2 H+ + Hydrogen peroxide => 2 [3Fe-4S] damaged iron-sulfur cluster + 2 Fe3+ + 2 H2O  (cytosol)
   Genes: none (spontaneous)

111. Iron-sulfur cluster repair
   [3Fe-4S] damaged iron-sulfur cluster + Fe2+ => [4Fe-4S] iron-sulfur cluster  (cytosol)
   Genes: WP_088220575.1

112. Iron-sulfur cluster damage (nitrous oxide, spontaneous)
   2 [4Fe-4S] iron-sulfur cluster + 2 H+ + 2 Nitric oxide => 2 [3Fe-4S] damaged iron-sulfur cluster + 2 Fe3+ + H2O + Nitrous oxide  (cytosol)
   Genes: none (spontaneous)

113. Fe(III) reduction
   FADH2 + 2 Fe3+ => FAD + 2 Fe2+ + 2 H+  (cytosol)
   Genes: WP_088222320.1

114. SUF [2Fe-2S] Synthesis II
   ATP + FADH2 + 2 Fe2+ + H2O + SufBCD with bound [2Fe-2S] cluster + 2 SufSE with bound sulfur => ADP + FAD + 7 H+ + Phosphate + SufBCD with two bound [2Fe-2S] clusters + 2 SufSE sulfur acceptor complex  (cytosol)
   Genes: WP_088221121.1 and WP_088222005.1 and WP_088222006.1 and WP_088222007.1 and WP_088222008.1 and WP_088222009.1

115. SUF [4Fe-4S] Reduction
   FADH2 + 2 H+ + SufBCD with two bound [2Fe-2S] clusters => FAD + SufBCD with bound [4Fe-4S] cluster  (cytosol)
   Genes: WP_088222007.1 and WP_088222008.1 and WP_088222009.1

116. SUF [4Fe-4S] Transfer
   4 H+ + SufBCD with bound [4Fe-4S] cluster => [4Fe-4S] iron-sulfur cluster + SufBCD scaffold complex  (cytosol)
   Genes: WP_088222007.1 and WP_088222008.1 and WP_088222009.1 and WP_088222010.1

117. Lipoate synthase
   [4Fe-4S] iron-sulfur cluster + 2 S-Adenosyl-L-methionine + H+ + NAD+ + Octanoate (protein bound) => [2Fe-2S] iron-sulfur cluster + 2 5'-Deoxyadenosine + 2 Fe2+ + Lipoate (protein bound) + 2 L-Methionine + NADH  (cytosol)
   Genes: WP_088220047.1

118. Biotin synthase
   [2Fe-2S] iron-sulfur cluster + S-Adenosyl-L-methionine + Dethiobiotin => [2Fe-1S] desulfurated iron-sulfur cluster + Biotin + 5'-Deoxyadenosine + H+ + L-Methionine  (cytosol)
   Genes: WP_088219915.1

119. SUF [2Fe-2S] regeneration
   [2Fe-1S] desulfurated iron-sulfur cluster + ATP + H2O + SufBCD scaffold complex + SufSE with bound sulfur => ADP + 5 H+ + Phosphate + SufBCD with bound [2Fe-2S] cluster + SufSE sulfur acceptor complex  (cytosol)
   Genes: WP_088222005.1 and WP_088222006.1 and WP_088222007.1 and WP_088222008.1 and WP_088222009.1

120. SUF [2Fe-2S] Transfer
   4 H+ + SufBCD with bound [2Fe-2S] cluster => [2Fe-2S] iron-sulfur cluster + SufBCD scaffold complex  (cytosol)
   Genes: WP_088222007.1 and WP_088222008.1 and WP_088222009.1 and WP_088222010.1

121. SUF Cysteine desulfuration
   L-Cysteine + SufSE sulfur acceptor complex => L-Alanine + SufSE with bound sulfur  (cytosol)
   Genes: WP_088222005.1 and WP_088222006.1

122. ISC [2Fe-2S] Transfer
   4 H+ + IscU with bound [2Fe-2S] cluster => [2Fe-2S] iron-sulfur cluster + IscU scaffold protein  (cytosol)
   Genes: WP_064327000.1 and WP_072569349.1

123. Molybdopterin adenylyltransferase, EC 2.7.7.75
   ATP + H+ + Molybdopterin => Adenylated molybdopterin + Diphosphate  (cytosol)
   Genes: WP_088219900.1 or WP_088220729.1

124. Bis-molybdenum cofactor synthase
   Molybdenum cofactor + Adenylated molybdopterin => AMP + Bis-molybdenum cofactor + Cu2+  (cytosol)
   Genes: WP_088219831.1

125. Bis-molybdopterin guanine dinucleotide synthase (single GDP)
   Bis-molybdenum cofactor + GTP + H+ => Bis-molybdopterin mono-guanine dinucleotide + Diphosphate  (cytosol)
   Genes: WP_088222219.1 or (WP_088222219.1 and WP_088222220.1)

126. Bis-molybdopterin guanine dinucleotide synthase
   Bis-molybdopterin mono-guanine dinucleotide + GTP + H+ => Bis-molybdopterin guanine dinucleotide + Diphosphate  (cytosol)
   Genes: WP_088222219.1 or (WP_088222219.1 and WP_088222220.1)

127. Molybdenum cofactor synthase
   2 H+ + Molybdate + Adenylated molybdopterin => AMP + Cu2+ + H2O + Molybdenum cofactor  (cytosol)
   Genes: WP_088219831.1

128. 3,4-Dihydroxy-2-butanone-4-phosphate synthase, EC 4.1.99.12
   D-Ribulose 5-phosphate => 3,4-dihydroxy-2-butanone 4-phosphate + Formate + H+  (cytosol)
   Genes: WP_088221808.1

129. Riboflavin synthase, EC 2.5.1.78
   4-(1-D-Ribitylamino)-5-aminouracil + 3,4-dihydroxy-2-butanone 4-phosphate => 6,7-Dimethyl-8-(1-D-ribityl)lumazine + 2 H2O + Phosphate  (cytosol)
   Genes: WP_088221998.1

130. Riboflavin synthase, EC 2.5.1.9
   2 6,7-Dimethyl-8-(1-D-ribityl)lumazine => 4-(1-D-Ribitylamino)-5-aminouracil + Riboflavin  (cytosol)
   Genes: WP_072567522.1

131. Flavin reductase, EC 1.5.1.41
   H+ + NADPH + Riboflavin => NADP+ + Reduced riboflavin  (cytosol)
   Genes: WP_088222320.1 or (WP_088221460.1 and WP_088221461.1)

132. Flavin reductase (NAD), EC 1.5.1.41
   H+ + NADH + Riboflavin => NAD+ + Reduced riboflavin  (cytosol)
   Genes: WP_088222320.1

133. Riboflavin kinase, EC 2.7.1.26
   ATP + Riboflavin => ADP + FMN + H+  (cytosol)
   Genes: WP_088220736.1 or WP_088221265.1

134. FMN adenylyltransferase, EC 2.7.7.2
   ATP + FMN + H+ => FAD + Diphosphate  (cytosol)
   Genes: WP_088220736.1

135. FMN reductase, EC 1.5.1.42
   FMN + H+ + NADH => Reduced FMN + NAD+  (cytosol)
   Genes: WP_088219740.1 or WP_088221989.1 or WP_088222320.1

136. FMN reductase, EC 1.5.1.39
   FMN + H+ + NADPH => Reduced FMN + NADP+  (cytosol)
   Genes: WP_088219740.1 or WP_088222320.1 or (WP_088221460.1 and WP_088221461.1)

137. 2 3 dihydroxybenzoylserine hydrolase
   2,3-dihydroxybenzoylserine + H2O => 2,3-Dihydroxybenzoate + H+ + L-Serine  (cytosol)

138. 2,3-dihydro-2,3-dihydroxybenzoate dehydrogenase, EC 1.3.1.28
   2,3-Dihydro-2,3-dihydroxybenzoate + NAD+ <=> 2,3-Dihydroxybenzoate + H+ + NADH  (cytosol)
   Genes: WP_088219329.1

139. 2,3-dihydroxybenzoate adenylate synthase, EC 2.7.7.58
   2,3-Dihydroxybenzoate + ATP + H+ => (2,3-Dihydroxybenzoyl)adenylate + Diphosphate  (cytosol)
   Genes: WP_088219331.1

140. Enterochelin synthase
   3 (2,3-Dihydroxybenzoyl)adenylate + 3 L-seryl-AMP => 6 AMP + Enterochelin + 9 H+  (cytosol)
   Genes: WP_088219342.1

141. 2,3-dihydroxybenzoate adenylate synthase, EC 2.7.7.58
   2,3-Dihydroxybenzoate + ATP => (2,3-Dihydroxybenzoyl)adenylate + Diphosphate  (cytosol)
   Genes: WP_088219331.1

142. (L-seryl)adenylate synthase
   ATP + H+ + L-Serine <=> Diphosphate + L-seryl-AMP  (cytosol)
   Genes: WP_088219339.1

143. 1-Deoxy-D-xylulose kinase, EC 2.7.1
   ATP + 1-deoxy-D-xylulose => ADP + 1-deoxy-D-xylulose 5-phosphate + H+  (cytosol)
   Genes: WP_088222380.1

144. Erythrose 4-phosphate dehydrogenase, EC 1.2.1.72
   D-Erythrose 4-phosphate + H2O + NAD+ <=> 4-Phospho-D-erythronate + 2 H+ + NADH  (cytosol)
   Genes: WP_088218696.1 or WP_088221342.1 or WP_088222067.1

145. Erythronate 4-phosphate (4per) dehydrogenase, EC 1.1.1.290
   4-Phospho-D-erythronate + NAD+ <=> H+ + NADH + 2-Oxo-3-hydroxy-4-phosphobutanoate  (cytosol)
   Genes: WP_088219308.1

146. FAD reductase, EC 1.5.1.45
   FAD + H+ + NADH => FADH2 + NAD+  (cytosol)
   Genes: WP_088219151.1 or WP_088222320.1

147. FAD reductase, EC 1.5.1.45
   FAD + H+ + NADPH => FADH2 + NADP+  (cytosol)
   Genes: WP_088221460.1 and WP_088221461.1

148. GDP diphosphokinase, EC 2.7.6.5
   ATP + GDP => AMP + H+ + Guanosine 3',5'-bis(diphosphate)  (cytosol)
   Genes: WP_088221201.1 or WP_088221453.1

149. Guanosine-3',5'-bis(diphosphate) 3'-diphosphatase, EC 3.1.7.2
   H2O + Guanosine 3',5'-bis(diphosphate) => GDP + Diphosphate  (cytosol)
   Genes: WP_088221201.1

150. Glutathione hydralase (periplasmic), EC 3.4.19, 3.4.19.13
   Reduced glutathione + H2O => Cys-Gly + L-Glutamate  (periplasm)
   Genes: WP_088221006.1

151. GTP cyclohydrolase I, EC 3.5.4.16
   GTP + H2O => 2-Amino-4-hydroxy-6-(erythro-1,2,3-trihydroxypropyl)dihydropteridine triphosphate + Formate + H+  (cytosol)
   Genes: WP_088219191.1

152. Dihydroneopterin triphosphate pyrophosphatase, EC 3.6.1.67
   2-Amino-4-hydroxy-6-(erythro-1,2,3-trihydroxypropyl)dihydropteridine triphosphate + H2O => Dihydroneopterin monophosphate + H+ + Diphosphate  (cytosol)
   Genes: WP_088218790.1 or WP_088220815.1 or WP_088221113.1 or WP_088221417.1

153. Dihydroneopterin monophosphate dephosphorylase, EC 3.6.1.-
   Dihydroneopterin monophosphate + H2O => Dihydroneopterin + Phosphate  (cytosol)
   Genes: WP_088221113.1 or WP_088221417.1

154. Dihydroneopterin aldolase reversible, EC 4.1.2.25
   Dihydroneopterin <=> 6-hydroxymethyl dihydropterin + Glycolaldehyde  (cytosol)
   Genes: WP_088221801.1

155. 6-hydroxymethyl-dihydropterin pyrophosphokinase, EC 2.7.6.3
   6-hydroxymethyl dihydropterin + ATP => 6-hydroxymethyl-dihydropterin pyrophosphate + AMP + H+  (cytosol)
   Genes: WP_088220849.1

156. GTP cyclohydrolase II (25drapp), EC 3.5.4.25
   GTP + 3 H2O => 2,5-Diamino-6-(ribosylamino)-4-(3H)-pyrimidinone 5'-phosphate + Formate + 2 H+ + Diphosphate  (cytosol)
   Genes: WP_088218617.1

157. Diaminohydroxyphosphoribosylaminopryrimidine deaminase (25drapp), EC 3.5.4.26
   2,5-Diamino-6-(ribosylamino)-4-(3H)-pyrimidinone 5'-phosphate + H+ + H2O => 5-Amino-6-(5'-phosphoribosylamino)uracil + Ammonium  (cytosol)
   Genes: WP_088220252.1

158. 5-amino-6-(5-phosphoribosylamino)uracil reductase, EC 1.1.1.193
   5-Amino-6-(5'-phosphoribosylamino)uracil + H+ + NADPH => 5-Amino-6-(5'-phosphoribitylamino)uracil + NADP+  (cytosol)
   Genes: WP_088220252.1

159. Pyrimidine phosphatase, EC 3.1.3.-
   5-Amino-6-(5'-phosphoribitylamino)uracil + H2O => 4-(1-D-Ribitylamino)-5-aminouracil + Phosphate  (cytosol)
   Genes: WP_088220425.1

160. GTP diphosphokinase, EC 2.7.6.5
   ATP + GTP => AMP + Guanosine 3'-diphosphate 5'-triphosphate + H+  (cytosol)
   Genes: WP_088221453.1

161. Guanosine 3'-diphosphate 5'-triphosphate 3'-diphosphatase, EC 3.1.7.2
   Guanosine 3'-diphosphate 5'-triphosphate + H2O => GTP + Diphosphate  (cytosol)
   Genes: WP_088221201.1

162. Guanosine-5'-triphosphate,3'-diphosphate diphosphatase, EC 3.6.1.40
   Guanosine 3'-diphosphate 5'-triphosphate + H2O => H+ + Phosphate + Guanosine 3',5'-bis(diphosphate)  (cytosol)
   Genes: WP_088219382.1 or WP_088221140.1

163. Hydroxyethylthiazole kinase, EC 2.7.1.50
   4-Methyl-5-(2-hydroxyethyl)-thiazole + ATP => 4-Methyl-5-(2-phosphoethyl)-thiazole + ADP + H+  (cytosol)
   Genes: WP_088219151.1

164. Hydroxymethylpyrimidine kinase (ATP), EC 2.7.1.49
   4-Amino-5-hydroxymethyl-2-methylpyrimidine + ATP => 4-Amino-2-methyl-5-phosphomethylpyrimidine + ADP + H+  (cytosol)
   Genes: WP_088219150.1 or WP_088220108.1 or WP_088220112.1

165. Isochorismate synthase, EC 5.4.4.2
   Chorismate <=> Isochorismate  (cytosol)
   Genes: WP_088219255.1 or WP_088219332.1

166. Isochorismatase, EC 3.3.2.1
   H2O + Isochorismate => 2,3-Dihydro-2,3-dihydroxybenzoate + Pyruvate  (cytosol)
   Genes: WP_088219330.1

167. Lipoate-ATP adenylate transferase, EC 2.7.7.63
   ATP + Lipoate => Lipoyl-AMP + Diphosphate  (cytosol)
   Genes: WP_088220703.1

168. Lipoyl-adenylate protein ligase
   Lipoyl-AMP => AMP + Lipoate (protein bound)  (cytosol)
   Genes: WP_088220703.1

169. Lipoyl(octanoyl) transferase
   H+ + Octanoyl-ACP (n-C8:0ACP) => Acyl carrier protein + Octanoate (protein bound)  (cytosol)
   Genes: WP_088220046.1

170. 3-methyl-2-oxobutanoate hydroxymethyltransferase, EC 2.1.2.11
   3-Methyl-2-oxobutanoate + H2O + 5,10-Methylenetetrahydrofolate => 2-Dehydropantoate + 5,6,7,8-Tetrahydrofolate  (cytosol)
   Genes: WP_088220848.1

171. 2-dehydropantoate 2-reductase, EC 1.1.1.169
   2-Dehydropantoate + H+ + NADPH => NADP+ + (R)-Pantoate  (cytosol)
   Genes: WP_088219510.1 or WP_088220244.1 or WP_088222387.1

172. NAD diphosphatase, EC 3.6.1.9
   H2O + NAD+ => AMP + 2 H+ + NMN  (cytosol)
   Genes: WP_088220106.1 or WP_088222444.1

173. Nicotinamide-nucleotide adenylyltransferase, EC 2.7.7.18
   ATP + H+ + NMN => NAD+ + Diphosphate  (cytosol)
   Genes: WP_088220038.1 or WP_088220458.1

174. NAD kinase, EC 2.7.1.23
   ATP + NAD+ => ADP + H+ + NADP+  (cytosol)
   Genes: WP_088221586.1

175. NAD nucleosidase, EC 3.5.1.-
   H2O + NAD+ => ADPribose + H+ + Nicotinamide  (cytosol)

176. Nicotinamidase, EC 3.5.1.19
   H2O + Nicotinamide => Nicotinate + Ammonium  (cytosol)
   Genes: WP_088220290.1 or WP_088222065.1

177. Nicotinic acid mononucleotide pyrophosphorylase, EC 6.3.4.21
   ATP + H2O + Nicotinate + 5-Phospho-alpha-D-ribose 1-diphosphate => ADP + Nicotinate D-ribonucleotide + Phosphate + Diphosphate  (cytosol)
   Genes: WP_088219746.1

178. NAD synthase (nh3), EC 6.3.1.5
   ATP + Deamino-NAD+ + Ammonium => AMP + H+ + NAD+ + Diphosphate  (cytosol)
   Genes: WP_088222049.1

179. Nmn hydrolysis, EC 3.1.3.5
   H2O + NMN => Phosphate + N Ribosylnicotinamide C11H15N2O5  (extracellular space)
   Genes: WP_072569966.1 or WP_088221461.1

180. Octanoate non-lipoylated apo domain ligase
   ATP + H+ + Octanoate (n-C8:0) => AMP + Octanoate (protein bound) + Diphosphate  (cytosol)
   Genes: WP_088220703.1

181. Ribosylnicotinamide kinase, EC 2.7.1.22
   ATP + N Ribosylnicotinamide C11H15N2O5 => ADP + H+ + NMN  (cytosol)
   Genes: WP_088220458.1

182. Thiamine kinase, EC 2.7.1.89
   ATP + Thiamin => ADP + H+ + Thiamin monophosphate  (cytosol)
   Genes: WP_088219633.1

Genes: WP_088219607.1, WP_088220222.1, WP_088220725.1, WP_088220726.1, WP_088220866.1, WP_088219640.1, WP_088219641.1, WP_088218739.1, WP_088220941.1, WP_088219435.1, WP_088219796.1, WP_088222327.1, WP_072571331.1, WP_088218876.1, WP_088222446.1, WP_088220252.1, WP_088220846.1, WP_088219457.1, WP_088219831.1, WP_088222219.1, WP_088222220.1, WP_088219915.1, WP_088218627.1, WP_088218683.1, WP_088220443.1, WP_088219899.1, WP_088219901.1, WP_088220122.1, WP_088220756.1, WP_088222212.1, WP_088221808.1, WP_088219329.1, WP_088219331.1, WP_072570504.1, WP_088221954.1, WP_088219303.1, WP_088222134.1, WP_088219252.1, WP_088219939.1, WP_088221801.1, WP_088221688.1, WP_088220247.1, WP_088220636.1, WP_088219762.1, WP_088220740.1, WP_088221113.1, WP_088221417.1, WP_088218790.1, WP_088220815.1, WP_088220818.1, WP_088219510.1, WP_088220244.1, WP_088222387.1, WP_088220875.1, WP_088220248.1, WP_088222380.1, WP_088218696.1, WP_088221342.1, WP_088222067.1, WP_088219342.1, WP_088219151.1, WP_088222320.1, WP_088221460.1, WP_088221461.1, WP_000842086.1, WP_088218552.1, WP_088220183.1, WP_088220575.1, WP_088220736.1, WP_088219740.1, WP_088221989.1, WP_088220862.1, WP_088221201.1, WP_088221453.1, WP_088221532.1, WP_088218681.1, WP_088220099.1, WP_088220850.1, WP_088220641.1, WP_088221083.1, WP_088221006.1, WP_088220766.1, WP_088219191.1, WP_088218617.1, WP_088219382.1, WP_088221140.1, WP_088220444.1, WP_088220237.1, WP_088221123.1, WP_088219150.1, WP_088220108.1, WP_088220112.1, WP_088220849.1, WP_088220023.1, WP_064327000.1, WP_088219422.1, WP_088221121.1, WP_072569349.1, WP_088219255.1, WP_088219332.1, WP_088219330.1, WP_088219289.1, WP_088220637.1, WP_088221368.1, WP_088220703.1, WP_088220046.1, WP_088220047.1, WP_088219403.1, WP_088220299.1, WP_088219971.1, WP_088221363.1, WP_072569979.1, WP_088221470.1, WP_088219898.1, WP_088220848.1, WP_088219900.1, WP_088220729.1, WP_088219897.1, WP_088219832.1, WP_088220106.1, WP_088222444.1, WP_088221586.1, WP_088222049.1, WP_088219746.1, WP_088220038.1, WP_088220458.1, WP_072569966.1, WP_088220290.1, WP_088222065.1, WP_088220823.1, WP_088221850.1, WP_088221680.1, WP_088219765.1, WP_088219299.1, WP_088222321.1, WP_088222325.1, WP_088219254.1, WP_088220847.1, WP_088220531.1, WP_088221978.1, WP_088219449.1, WP_088220752.1, WP_088219919.1, WP_088219308.1, WP_088220425.1, WP_088222462.1, WP_088220293.1, WP_088221309.1, WP_088218679.1, WP_088222314.1, WP_088221189.1, WP_088221108.1, WP_088219934.1, WP_088221265.1, WP_088221998.1, WP_072567522.1, WP_088222005.1, WP_088222006.1, WP_088222007.1, WP_088222008.1, WP_088222009.1, WP_088222010.1, WP_088219339.1, WP_008813493.1, WP_088219193.1, WP_088219253.1, WP_088220951.1, WP_088221464.1, WP_088219250.1, WP_088219251.1, WP_088220251.1, WP_088222100.1, WP_088220413.1, WP_088222448.1, WP_088222449.1, WP_088222450.1, WP_088222451.1, WP_088220117.1, WP_088221544.1, WP_088221547.1, WP_088221548.1, WP_088221551.1, WP_088221737.1, WP_088219633.1, WP_088222447.1, WP_088220876.1, WP_088221125.1, WP_088221124.1, WP_088222443.1